Na+-translocating NADH dehydrogenase in Desulfotalea psychrophila LSv54

Genome GCF_000025945.1 (Thermodesulfobacteriota); 6 of 7 orthologous groups present.

- NqrA, Na+-transporting NADH:ubiquinone oxidoreductase, subunit NqrA (COG1726; EC 7.2.1.1): DP_RS09190 (WP_011189043.1, 445 aa)
- NqrB, Na+-transporting NADH:ubiquinone oxidoreductase, subunit NqrB (COG1805; EC 7.2.1.1): DP_RS09195 (WP_011189044.1, 399 aa)
- NqrC, Na+-transporting NADH:ubiquinone oxidoreductase, subunit NqrC (COG2869; EC 7.2.1.1): DP_RS09200 (WP_011189045.1, 258 aa), DP_RS17860 (WP_011188017.1, 298 aa)
- NqrD, Na+-transporting NADH:ubiquinone oxidoreductase, subunit NqrD (COG1347; EC 7.2.1.1): DP_RS09205 (WP_011189046.1, 207 aa)
- NqrE, Na+-transporting NADH:ubiquinone oxidoreductase, subunit NqrE (COG2209; EC 7.2.1.1): DP_RS09210 (WP_011189047.1, 202 aa)
- NqrF, Na+-transporting NADH:ubiquinone oxidoreductase, subunit NqrF (COG2871; EC 7.2.1.1): DP_RS09215 (WP_011189048.1, 406 aa)
Not found in this genome: NqrM (COG2991)
